Pyrimidine metabolism - Halobellus limi
KEGG pathway hlm00240
Organism: Halobellus limi (Prokaryotes > Archaea > Methanobacteriota > Halobellus)
The steps and any description are KEGG's general ones. This genome's genes are matched to them by orthology.
Class: Metabolism > Nucleotide metabolism

De novo pyrimidine biosynthesis, glutamine (+ PRPP) => UMP (module M00051, complete in this genome)
Step 1: L-Glutamine => Carbamoyl phosphate. 2 ATP + L-Glutamine + HCO3- + H2O <=> 2 ADP + Orthophosphate + L-Glutamate + Carbamoyl phosphate (R00575, EC 6.3.5.5). Catalysed by carbamoyl-phosphate synthase large subunit: DV707_03730; carbamoyl-phosphate synthase small subunit: DV707_04140.
Step 2: Carbamoyl phosphate => N-Carbamoyl-L-aspartate. Carbamoyl phosphate + L-Aspartate <=> Orthophosphate + N-Carbamoyl-L-aspartate (R01397, EC 2.1.3.2). Catalysed by aspartate carbamoyltransferase catalytic subunit: pyrB (DV707_09510); aspartate carbamoyltransferase regulatory subunit: DV707_09515.
Step 3: N-Carbamoyl-L-aspartate <=> (S)-Dihydroorotate. (S)-Dihydroorotate + H2O <=> N-Carbamoyl-L-aspartate (R01993, EC 3.5.2.3). Catalysed by dihydroorotase: DV707_14330.
Step 4: (S)-Dihydroorotate <=> Orotate. (S)-Dihydroorotate + Quinone <=> Orotate + Hydroquinone (R01868, EC 1.3.5.2). Catalysed by dihydroorotate dehydrogenase: DV707_00180.
Step 5: Orotate + 5-Phospho-alpha-D-ribose 1-diphosphate <=> Orotidine 5'-phosphate. Orotidine 5'-phosphate + Diphosphate <=> Orotate + 5-Phospho-alpha-D-ribose 1-diphosphate (R01870, EC 2.4.2.10). Catalysed by orotate phosphoribosyltransferase: DV707_02615.
Step 6: Orotidine 5'-phosphate => UMP. Orotidine 5'-phosphate <=> UMP + CO2 (R00965, EC 4.1.1.23). Catalysed by orotidine-5'-phosphate decarboxylase: pyrF (DV707_03300).

Pyrimidine ribonucleotide biosynthesis, UMP => UDP/UTP,CDP/CTP (module M00052, complete in this genome)
Step 1: UMP <=> UDP. ATP + UMP <=> ADP + UDP (R00158, EC 2.7.4.22). Catalysed by uridylate kinase: DV707_14530.
Step 2: UDP <=> UTP. ATP + UDP <=> ADP + UTP (R00156, EC 2.7.4.6). Catalysed by nucleoside-diphosphate kinase: DV707_05460.
Step 3: UTP => CTP. ATP + UTP + Ammonia <=> ADP + Orthophosphate + CTP (R00571, EC 6.3.4.2). Catalysed by CTP synthase: pyrG (DV707_04630). Alternatively: ATP + UTP + L-Glutamine + H2O <=> ADP + Orthophosphate + CTP + L-Glutamate (R00573, EC 6.3.4.2). Catalysed by CTP synthase: pyrG.
Step 4: CTP <=> CDP. ATP + CDP <=> ADP + CTP (R00570, EC 2.7.4.6). Catalysed by nucleoside-diphosphate kinase: DV707_05460.

Pyrimidine deoxyribonucleotide biosynthesis, UDP => dTTP (module M00938, partly present)
Step 1: UDP => dUDP. dUDP + Thioredoxin disulfide + H2O <=> Thioredoxin + UDP (R02018, EC 1.17.4.1). Catalysed by ribonucleoside-diphosphate reductase alpha chain: DV707_06380.
Step 2: dUDP <=> dUTP. ATP + dUDP <=> ADP + dUTP (R02331, EC 2.7.4.6). Catalysed by nucleoside-diphosphate kinase: DV707_05460.
Step 3: dUTP => dUMP. dUTP + H2O <=> dUMP + Diphosphate (R02100, EC 3.6.1.23). Catalysed by dUTP diphosphatase: DV707_02510.
Step 4: dUMP => dTMP. Reaction R02101 or R06613. No gene is listed for this step.
Step 5: dTMP => dTDP. ATP + dTMP <=> ADP + dTDP (R02094, EC 2.7.4.9). Catalysed by dTMP kinase: DV707_03555.
Step 6: dTDP <=> dTTP. ATP + dTDP <=> ADP + dTTP (R02093, EC 2.7.4.6). Catalysed by nucleoside-diphosphate kinase: DV707_05460.

Deoxyribonucleotide biosynthesis, ADP/GDP/CDP/UDP => dATP/dGTP/dCTP/dUTP (module M00053, partly present)
Step 1: ADP => dADP. dADP + Thioredoxin disulfide + H2O <=> Thioredoxin + ADP (R02017, EC 1.17.4.1). Catalysed by ribonucleoside-diphosphate reductase alpha chain: DV707_06380.
Step 2: dADP => dATP. ATP + dADP <=> ADP + dATP (R01137, EC 2.7.4.6). Catalysed by nucleoside-diphosphate kinase: DV707_05460.
Step 3: New starting compound: GDP => dGDP. dGDP + Thioredoxin disulfide + H2O <=> GDP + Thioredoxin (R02019, EC 1.17.4.1). Catalysed by ribonucleoside-diphosphate reductase alpha chain: DV707_06380.
Step 4: dGDP => dGTP. ATP + dGDP <=> ADP + dGTP (R01857, EC 2.7.4.6). Catalysed by nucleoside-diphosphate kinase: DV707_05460.
Step 5: New starting compound: CDP => dCDP. dCDP + Thioredoxin disulfide + H2O <=> Thioredoxin + CDP (R02024, EC 1.17.4.1). Catalysed by ribonucleoside-diphosphate reductase alpha chain: DV707_06380.
Step 6: dCDP <=> dCTP. ATP + dCDP <=> ADP + dCTP (R02326, EC 2.7.4.6). Catalysed by nucleoside-diphosphate kinase: DV707_05460.
Step 7: New starting compound: UDP => dUDP. Reaction R02018 (DV707_06380), as in step 1 of module M00938.
Step 8: dUDP <=> dUTP. Reaction R02331 (DV707_05460), as in step 2 of module M00938.

Further reactions
  Uracil => UMP. UMP + Diphosphate <=> Uracil + 5-Phospho-alpha-D-ribose 1-diphosphate (R00966, EC 2.4.2.9). Catalysed by uracil phosphoribosyltransferase: upp (DV707_00330).
  UMP => Uridine. UMP + H2O <=> Uridine + Orthophosphate (R00963, EC 3.1.3.5). Catalysed by 5'/3'-nucleotidase: surE (DV707_01590), surE (DV707_11035).
  Uridine => UMP. ATP + Uridine <=> ADP + UMP (R00964, EC 2.7.1.48). Catalysed by uridine kinase: DV707_04690.
  UMP => Uracil. UMP + Orthophosphate <=> Uracil + D-Ribose 1,5-bisphosphate (R10838, EC 2.4.2.57). Catalysed by AMP phosphorylase: DV707_15785.
  Uridine => UMP. UTP + Uridine <=> UDP + UMP (R00967). Catalysed by uridine kinase: DV707_04690.
  Uridine => UMP. GTP + Uridine <=> GDP + UMP (R00968, EC 2.7.1.48). Catalysed by uridine kinase: DV707_04690.
  Uridine => UMP. ITP + Uridine <=> IDP + UMP (R00970). Catalysed by uridine kinase: DV707_04690.
  Uridine <=> Uracil. Uridine + Orthophosphate <=> Uracil + alpha-D-Ribose 1-phosphate (R01876, EC 2.4.2.3). Catalysed by uridine phosphorylase: DV707_06740.
  Uridine => UMP. dGTP + Uridine <=> dGDP + UMP (R01880). Catalysed by uridine kinase: DV707_04690.
  Uridine => UMP. dTTP + Uridine <=> dTDP + UMP (R02097). Catalysed by uridine kinase: DV707_04690.
  Uridine => UMP. dCTP + Uridine <=> dCDP + UMP (R02327). Catalysed by uridine kinase: DV707_04690.
  Uridine => UMP. dUTP + Uridine <=> dUDP + UMP (R02332). Catalysed by uridine kinase: DV707_04690.
  dUMP => dUDP. ATP + dUMP <=> ADP + dUDP (R02098, EC 2.7.4.9). Catalysed by dTMP kinase: DV707_03555.
  dUMP => Deoxyuridine. dUMP + H2O <=> Deoxyuridine + Orthophosphate (R02102, EC 3.1.3.5). Catalysed by 5'/3'-nucleotidase: surE.
  Deoxyuridine => dUMP. ATP + Deoxyuridine <=> ADP + dUMP (R02099, EC 2.7.1.21). Catalysed by thymidine kinase: DV707_08230.
  Deoxyuridine <=> Uracil. Deoxyuridine + Orthophosphate <=> Uracil + 2-Deoxy-D-ribose 1-phosphate (R02484, EC 2.4.2.3). Catalysed by uridine phosphorylase: DV707_06740.
  dTMP => Thymidine. dTMP + H2O <=> Thymidine + Orthophosphate (R01569, EC 3.1.3.5). Catalysed by 5'/3'-nucleotidase: surE.
  Thymidine => dTMP. ATP + Thymidine <=> ADP + dTMP (R01567, EC 2.7.1.21). Catalysed by thymidine kinase: DV707_08230.
  Cytosine => Uracil. Cytosine + H2O <=> Uracil + Ammonia (R00974, EC 3.5.4.1). Catalysed by cytosine/creatinine deaminase: DV707_00275, DV707_15070.
  Cytidine => CMP. ATP + Cytidine <=> ADP + CMP (R00513, EC 2.7.1.48). Catalysed by uridine kinase: DV707_04690.
  CMP => Cytidine. CMP + H2O <=> Cytidine + Orthophosphate (R00511, EC 3.1.3.5). Catalysed by 5'/3'-nucleotidase: surE.
  Cytidine => CMP. UTP + Cytidine <=> UDP + CMP (R00516). Catalysed by uridine kinase: DV707_04690.
  CMP <=> CDP. ATP + CMP <=> ADP + CDP (R00512, EC 2.7.4.25). Catalysed by CMP/dCMP kinase: DV707_03785, DV707_06110.
  CMP => Cytosine. CMP + Orthophosphate <=> Cytosine + D-Ribose 1,5-bisphosphate (R10837, EC 2.4.2.57). Catalysed by AMP phosphorylase: DV707_15785.
  dCMP => Deoxycytidine. dCMP + H2O <=> Deoxycytidine + Orthophosphate (R01664, EC 3.1.3.5). Catalysed by 5'/3'-nucleotidase: surE.
  dCMP <=> dCDP. ATP + dCMP <=> ADP + dCDP (R01665, EC 2.7.4.25). Catalysed by CMP/dCMP kinase: DV707_03785, DV707_06110.
  2'-Deoxy-5-hydroxymethylcytidine-5'-diphosphate => 2'-Deoxy-5-hydroxymethylcytidine-5'-triphosphate. 2'-Deoxy-5-hydroxymethylcytidine-5'-diphosphate + ATP <=> 2'-Deoxy-5-hydroxymethylcytidine-5'-triphosphate + ADP (R00139, EC 2.7.4.6). Catalysed by nucleoside-diphosphate kinase: DV707_05460.
  Deoxycytidine => Deoxyuridine. Deoxycytidine + H2O <=> Deoxyuridine + Ammonia (R02485, EC 3.5.4.5). Catalysed by cytidine deaminase: cdd (DV707_06745).
  dCTP => dUTP. dCTP + H2O <=> dUTP + Ammonia (R02325, EC 3.5.4.13). Catalysed by dCTP deaminase: DV707_12640.
  Cytidine => CMP. GTP + Cytidine <=> GDP + CMP (R00517, EC 2.7.1.48). Catalysed by uridine kinase: DV707_04690.
  Cytidine => CMP. dATP + Cytidine <=> dADP + CMP (R01548). Catalysed by uridine kinase: DV707_04690.
  Cytidine => Uridine. Cytidine + H2O <=> Uridine + Ammonia (R01878, EC 3.5.4.5). Catalysed by cytidine deaminase: cdd.
  Cytidine => CMP. dGTP + Cytidine <=> dGDP + CMP (R02091). Catalysed by uridine kinase: DV707_04690.
  Cytidine => CMP. dCTP + Cytidine <=> dCDP + CMP (R02371). Catalysed by uridine kinase: DV707_04690.
  Cytidine => CMP. dUTP + Cytidine <=> dUDP + CMP (R02372). Catalysed by uridine kinase: DV707_04690.
  5-Methylcytosine => Thymine. 5-Methylcytosine + H2O <=> Thymine + Ammonia (R01411, EC 3.5.4.1). Catalysed by cytosine/creatinine deaminase: DV707_00275, DV707_15070.
  3'-UMP => Uridine. 3'-UMP + H2O <=> Uridine + Orthophosphate (R01877, EC 3.1.3.6). Catalysed by 5'/3'-nucleotidase: surE.
  3'-CMP => Cytidine. 3'-CMP + H2O <=> Cytidine + Orthophosphate (R02370, EC 3.1.3.6). Catalysed by 5'/3'-nucleotidase: surE.

Modules complete in this genome
  De novo pyrimidine biosynthesis, glutamine (+ PRPP) => UMP (M00051)
  Pyrimidine ribonucleotide biosynthesis, UMP => UDP/UTP,CDP/CTP (M00052)
  Pentose bisphosphate pathway (nucleoside degradation), archaea, nucleoside/NMP => 3-PGA/glycerone phosphate (M00968)
